1-deoxy-D-xylulose 5-phosphate biosynthesis in Cryobacterium zongtaii

Class: Metabolic intermediate biosynthesis. Proteins placed by automatic annotation (unreviewed entries).

Sub-pathway: 1-deoxy-D-xylulose 5-phosphate from D-glyceraldehyde 3-phosphate and pyruvate
Step 1 of 1: 1-deoxy-D-xylulose-5-phosphate synthase (EC 2.2.1.7). Genes: dxs (C3B61_06170, A0A2S3ZIS4)
  D-glyceraldehyde 3-phosphate + pyruvate + H(+) = 1-deoxy-D-xylulose 5-phosphate + CO2 [RHEA:12605]
